Inositol phosphate metabolism in Geobacillus subterraneus
Subsystem of KBase model GCF_001618685.1, a genome-scale metabolic model of Geobacillus subterraneus. It holds 6 reactions and 6 genes.
The model file names no subsystems; reactions are grouped by the subsystem or pathway that their identifiers have in BiGG, VMH, KEGG or MetaCyc, so a group may be only a fragment of its pathway.

reaction | equation | compartment | EC | gene rule | PMID
rxn00881_c0: 1D-myo-Inositol 1-phosphate phosphohydrolase | H2O + Inositol 1-phosphate → Phosphate + L-Inositol | cytosol | 3.1.3.25 | GS3922_RS11135 | -
rxn01176_c0: 2-Deoxy-5-keto-D-gluconic acid 6-phosphate Dihydroxyacetone phosphate-lyase | DKHP ⇌ Glycerone-phosphate + 3-Oxopropanoate | cytosol | 4.1.2.29 | GS3922_RS07130 | -
rxn00882_c0: 1D-myo-Inositol 4-phosphate phosphohydrolase | H2O + Inositol 4-phosphate → Phosphate + L-Inositol | cytosol | 3.1.3.25 | GS3922_RS11135 | -
rxn02007_c0: 2,4,6/3,5-Pentahydroxycyclohexanone hydro-lyase | 2-Inosose → H2O + DKDI | cytosol | 4.2.1.44 | GS3922_RS07110 and GS3922_RS00070 | -
rxn12147_c0: 3D-(3,5/4)-Trihydroxycyclohexane-1,2-dione acylhydrolase (decyclizing) | H2O + DKDI → H+ + 5-Deoxy glucuronic acid | cytosol | 3.7.1.-, 3.7.1.22 | GS3922_RS07105 | -
rxn12146_c0: 5-Deoxy-glucuranate isomerase | 5-Deoxy glucuronic acid ⇌ DKH | cytosol | 5.3.1.- | GS3922_RS07115 | -

Genes: GS3922_RS11135, GS3922_RS07130, GS3922_RS07115, GS3922_RS07110, GS3922_RS00070, GS3922_RS07105